2740517.4 (emmamglass/ProbioticsAndWomensHealth): Glycerophospholipid metabolism
Organism: Pseudomonas urethralis
18 reactions and 27 genes.
The model file names no subsystems; reactions are grouped by the subsystem or pathway that their identifiers have in BiGG, VMH, KEGG or MetaCyc, so a group may be only a fragment of its pathway.
Identifiers like dal:Dalk_2094 are KEGG genes, often of other species, which seem to stand in for this genome's matching genes.

- L-1-Lysophosphatidylethanolamine + H2O <-> Carboxylic acid + H+ + Glycerophosphoethanolamine in the cytosol. L-2-Lysophosphatidylethanolamine aldehydohydrolase (EC 3.1.1.5), encoded by dal:Dalk_2094 or rhg:EXZ61_03770 or gai:IMCC3135_25225.
- L-2-Lysophosphatidylethanolamine + H2O <-> Carboxylic acid + H+ + Glycerophosphoethanolamine in the cytosol. 1-Acyl-sn-glycero-3-phosphoethanolamine aldehydohydrolase (EC 3.1.1.5), encoded by dal:Dalk_2094 or rhg:EXZ61_03770 or gai:IMCC3135_25225.
- 2-Lysolecithin + H2O <-> Carboxylic acid + H+ + Glycerophosphocholine in the cytosol. 2-Lysophosphatidylcholine Acylhydrolase (EC 3.1.1.5), encoded by dal:Dalk_2094 or rhg:EXZ61_03770 or gai:IMCC3135_25225.
- Glycerophosphocholine + H2O -> Choline + H+ + Glycerol-3-phosphate in the cytosol. Sn-Glycero-3-Phosphocholine Glycerophosphohydrolase (EC 3.1.4.2, 3.1.4.46), encoded by ppi:YSA_01472 or pmos:O165_000415 or ppw:PputW619_1048.
- FAD + Glycerol-3-phosphate <-> Glycerone-phosphate + FADH2 in the cytosol. RXN-6841 (EC 1.1.5.3, 1.1.99.5), encoded by acu:Atc_0872 or ppj:RK21_00345 or carg:RSJ17_11945.
- NAD + Glycerol-3-phosphate <-> NADH + H+ + Glycerone-phosphate in the cytosol. 1.1.1.8-RXN (EC 1.1.1.94), encoded by ppt:PPS_3569.
- NADP + Glycerol-3-phosphate <-> NADPH + H+ + Glycerone-phosphate in the cytosol. Glycerol-3-Phosphate Dehydrogenase (Nad(P)+)-(Nadp) (EC 1.1.1.94), encoded by ppt:PPS_3569.
- CDP-diacylglycerol + Glycerol-3-phosphate <-> Phosphatidylglycerophosphate + CMP + H+ in the cytosol. CDPdiacylglycerol:sn-glycerol-3-phosphate 3-phosphatidyltransferase (EC 2.7.8.5), encoded by ppw:PputW619_3373.
- H2O + Phosphatidylglycerophosphate <-> Phosphate + Phosphatidylglycerol in the cytosol. Phosphatidylglycerophosphate phosphohydrolase (EC 3.1.3.27), encoded by pit:PIN17_A0288 or ppw:PputW619_0573.
- 2 Phosphatidylglycerol <-> Glycerol + Cardiolipin in the cytosol. cardiolipin synthase (EC 2.7.8.-), encoded by max:MMALV_02670 or pput:L483_17360 or pfo:Pfl01_1296 or xph:XppCFBP6546_13635 or ppt:PPS_5213 or lme:LEUM_0579.
- Lecithin + H2O <-> H+ + Choline + 1,2-diacyl-sn-glycerol 3-phosphate in the cytosol. Phosphatidylcholine phosphatidohydrolase (EC 3.1.4.4), encoded by dex:HWD60_04795 or pfg:AB870_00235.
- 1,2-diacyl-sn-glycerol 3-phosphate + CTP <-> PPi + CDP-diacylglycerol in the cytosol. CTP:phosphatidate cytidyltransferase (EC 2.7.7.41), encoded by ppu:PP_1596.
- H2O + Phosphatidylethanolamine <-> H+ + Aminoethanol + 1,2-diacyl-sn-glycerol 3-phosphate in the cytosol. Phosphatidylethanolamine phosphatidohydrolase (EC 3.1.4.4), encoded by dex:HWD60_04795 or pfg:AB870_00235.
- Aminoethanol -> NH3 + Acetaldehyde in the cytosol. Ethanolamine Ammonia-Lyase (Acetaldehyde-Forming) (EC 4.3.1.7), encoded by ppun:PP4_06150 or psv:PVLB_22405.
- 3-Lysolecithin + H2O <-> H+ + Glycerophosphocholine + Fatty acid in the cytosol. 2-Acyl-sn-glycero-3-phosphocholine acylhydrolase (EC 3.1.1.5), encoded by dal:Dalk_2094 or rhg:EXZ61_03770 or gai:IMCC3135_25225.
- Glycerophosphoethanolamine + H2O -> Aminoethanol + H+ + Glycerol-3-phosphate in the cytosol. Glycerophosphodiester phosphodiesterase (Glycerophosphoethanolamine) (EC 3.1.4.2, 3.1.4.46), encoded by ppi:YSA_01472 or pmos:O165_000415 or ppw:PputW619_1048.
- ps_BS + H+ <-> Phosphatidylethanolamine + CO2 in the cytosol. Phsophatidyl-L-serine carboxy-lyase (EC 4.1.1.65), encoded by psv:PVLB_02655 or lst:LSS_02669.
- Phosphoethanolamine + H2O -> Phosphate + NH3 + Acetaldehyde in the cytosol. Ethanolamine-Phosphate Phosphate-Lyase (Deaminating; Acetaldehyde-Forming) (EC 4.2.3.2), encoded by thin:CRN91_00395.